Organism: Abrus precatorius. Proteins placed by automatic annotation (unreviewed entries).

Member: 24-methylenesterol C-methyltransferase (EC 2.1.1.143). Genes: LOC113848121 (A0A8B8JP81), LOC113864936 (A0A8B8LJK7)
  24-methylidenelophenol + S-adenosyl-L-methionine = (Z)-24-ethylidenelophenol + S-adenosyl-L-homocysteine + H(+) [RHEA:21044]
Other members. Genes: LOC113854972 (A0A8B8KG05), LOC113865316 (A0A8B8LH61)

Pathway: sterol biosynthesis (steroid biosynthesis) in Abrus precatorius.
